A KEGG organism pathway
Organism: Yersinia canariae (Prokaryotes > Bacteria > Enterobacteria > Yersinia)
Projected from a reference pathway through KEGG orthologs, so not all of it need apply to this organism.
Only part of this genome's gene assignments is listed here.

## Reactions
- 3-Chloro-2-methyldienelactone => 3-Chloro-2-methylmaleylacetate. 3-Chloro-2-methyldienelactone + H2O <=> 3-Chloro-2-methylmaleylacetate (R09220, EC 3.1.1.45). Catalysed by carboxymethylenebutenolidase: F0T03_01700.
- 2-Chloro-5-methyl-cis-dienelactone => 2-Chloro-5-methylmaleylacetate. 2-Chloro-5-methyl-cis-dienelactone + H2O <=> 2-Chloro-5-methylmaleylacetate (R09222, EC 3.1.1.45). Catalysed by carboxymethylenebutenolidase: F0T03_01700.

The pathway described above: Toluene degradation - Yersinia canariae
KEGG pathway yca00623
Class: Metabolism > Xenobiotics biodegradation and metabolism
